A KEGG organism pathway
Organism: Solanum pennellii (Eukaryotes > Plants > Eudicots > Nightshade family)
Projected from a reference pathway through KEGG orthologs, so not all of it need apply to this organism.

Reaction sequence 1
1) Nitrate => Nitrite. Nitrite + NAD+ + H2O <=> Nitrate + NADH + H+ (R00794, EC 1.7.1.1, 1.7.1.2). Catalysed by nitrate reductase (NAD(P)H): 107004448. Alternatively: Nitrite + NADP+ + H2O <=> Nitrate + NADPH + H+ (R00796, EC 1.7.1.2, 1.7.1.3). Catalysed by nitrate reductase (NAD(P)H): 107004448.
2) Nitrite => Ammonia. Ammonia + 2 H2O + 6 Oxidized ferredoxin <=> Nitrite + 6 Reduced ferredoxin + 6 H+ (R00790, EC 1.7.7.1). Catalysed by ferredoxin-nitrite reductase: 107003008, 107032698.

Further reactions
Ammonia => L-Glutamine. ATP + L-Glutamate + Ammonia <=> ADP + Orthophosphate + L-Glutamine (R00253, EC 6.3.1.2). Catalysed by glutamine synthetase: 107002042, 107004767, 107018296, 107019044.
L-Glutamine => L-Glutamate. 2 L-Glutamate + 2 Oxidized ferredoxin <=> L-Glutamine + 2-Oxoglutarate + 2 Reduced ferredoxin + 2 H+ (R00021, EC 1.4.7.1). Catalysed by glutamate synthase (ferredoxin): 107013679.
L-Glutamate <=> Ammonia. L-Glutamate + NAD+ + H2O <=> 2-Oxoglutarate + Ammonia + NADH + H+ (R00243, EC 1.4.1.3). Catalysed by glutamate dehydrogenase (NAD(P)+): 107002763, 107012673, 107018873, 107022620.
L-Glutamate <=> Ammonia. L-Glutamate + NADP+ + H2O <=> 2-Oxoglutarate + Ammonia + NADPH + H+ (R00248, EC 1.4.1.3, 1.4.1.4). Catalysed by glutamate dehydrogenase (NAD(P)+): 107002763, 107012673, 107018873, 107022620; glutamate dehydrogenase (NADP+): 107007809.
L-Glutamine => L-Glutamate. 2 L-Glutamate + NAD+ <=> L-Glutamine + 2-Oxoglutarate + NADH + H+ (R00093, EC 1.4.1.14). Catalysed by glutamate synthase (NADH): 107013700.
CO2 => HCO3-. HCO3- + H+ <=> CO2 + H2O (R10092, EC 4.2.1.1). Catalysed by carbonic anhydrase: 107010376, 107011097, 107020627, 107029158; carbonic anhydrase: 107001879, 107004163, 107022491, 107022880, 107022958, 107029905, 107031706, 107031962.
HCO3- + Cyanate => Carbamate. Cyanate + H+ + HCO3- <=> CO2 + Carbamate (R03546, EC 4.2.1.104). Catalysed by cyanate lyase: 107029378.
Formamide => Ammonia + Formate. Formamide + H2O <=> Formate + Ammonia (R00524, EC 3.5.1.49). Catalysed by formamidase: 107011137.

Other genes on the map
107003511: high affinity nitrate transporter 2.4-like [K02575]
107003512: high affinity nitrate transporter 2.4-like [K02575]
107004155: high affinity nitrate transporter 2.4-like [K02575]
107009607: high affinity nitrate transporter 2.7 [K02575]
107021864: high affinity nitrate transporter 2.4-like [K02575]
107022599: high affinity nitrate transporter 2.4-like [K02575]
107022603: high affinity nitrate transporter 2.4-like [K02575]

The pathway described above: Nitrogen metabolism - Solanum pennellii
KEGG pathway spen00910
Class: Metabolism > Energy metabolism

Modules complete in this genome
Assimilatory nitrate reduction, nitrate => ammonia (M00531)
